# Phenylalanine, tyrosine and tryptophan biosynthesis - Spiribacter salinus
KEGG pathway ssal00400
Organism: Spiribacter salinus (Prokaryotes > Bacteria > other Gammaproteobacteria > Spiribacter)
Genes are placed on KEGG's reference pathway by orthology. The organism may not use every step.
Class: Metabolism > Amino acid metabolism

## Shikimate pathway, phosphoenolpyruvate + erythrose-4P => chorismate (module M00022, complete in this genome)
Step 1: Phosphoenolpyruvate + D-Erythrose 4-phosphate => 2-Dehydro-3-deoxy-D-arabino-heptonate 7-phosphate. Phosphoenolpyruvate + D-Erythrose 4-phosphate + H2O <=> 2-Dehydro-3-deoxy-D-arabino-heptonate 7-phosphate + Orthophosphate (R01826, EC 2.5.1.54). Catalysed by 3-deoxy-7-phosphoheptulonate synthase: SPISAL_07085.
Step 2: 2-Dehydro-3-deoxy-D-arabino-heptonate 7-phosphate => 3-Dehydroquinate. 2-Dehydro-3-deoxy-D-arabino-heptonate 7-phosphate <=> 3-Dehydroquinate + Orthophosphate (R03083, EC 4.2.3.4). Catalysed by 3-dehydroquinate synthase: SPISAL_01370.
Step 3: 3-Dehydroquinate <=> 3-Dehydroshikimate. 3-Dehydroquinate <=> 3-Dehydroshikimate + H2O (R03084, EC 4.2.1.10). Catalysed by 3-dehydroquinate dehydratase II: SPISAL_00610.
Step 4: 3-Dehydroshikimate <=> Shikimate. Shikimate + NADP+ <=> 3-Dehydroshikimate + NADPH + H+ (R02413, EC 1.1.1.25). Catalysed by shikimate dehydrogenase: SPISAL_01335.
Step 5: Shikimate => Shikimate 3-phosphate. ATP + Shikimate <=> ADP + Shikimate 3-phosphate (R02412, EC 2.7.1.71). Catalysed by shikimate kinase: aroK (SPISAL_02505), SPISAL_01375.
Step 6: Shikimate 3-phosphate <=> 5-O-(1-Carboxyvinyl)-3-phosphoshikimate. Phosphoenolpyruvate + Shikimate 3-phosphate <=> Orthophosphate + 5-O-(1-Carboxyvinyl)-3-phosphoshikimate (R03460, EC 2.5.1.19). Catalysed by 3-phosphoshikimate 1-carboxyvinyltransferase: SPISAL_03375.
Step 7: 5-O-(1-Carboxyvinyl)-3-phosphoshikimate => Chorismate. 5-O-(1-Carboxyvinyl)-3-phosphoshikimate <=> Chorismate + Orthophosphate (R01714, EC 4.2.3.5). Catalysed by chorismate synthase: SPISAL_06495.

## Tryptophan biosynthesis, chorismate => tryptophan (module M00023, complete in this genome)
Step 1: Chorismate => Anthranilate. Chorismate + Ammonia <=> Anthranilate + Pyruvate + H2O (R00985, EC 4.1.3.27). Catalysed by anthranilate synthase component I: SPISAL_01745; anthranilate synthase component II: Anthranilate synthase (SPISAL_01750). Alternatively: Chorismate + L-Glutamine <=> Anthranilate + Pyruvate + L-Glutamate (R00986, EC 4.1.3.27). Catalysed by anthranilate synthase component I: SPISAL_01745; anthranilate synthase component II: Anthranilate synthase.
Step 2: Anthranilate <=> N-(5-Phospho-D-ribosyl)anthranilate. N-(5-Phospho-D-ribosyl)anthranilate + Diphosphate <=> Anthranilate + 5-Phospho-alpha-D-ribose 1-diphosphate (R01073, EC 2.4.2.18). Catalysed by anthranilate phosphoribosyltransferase: SPISAL_01755.
Step 3: N-(5-Phospho-D-ribosyl)anthranilate <=> 1-(2-Carboxyphenylamino)-1-deoxy-D-ribulose 5-phosphate (R03509, EC 5.3.1.24). Catalysed by phosphoribosylanthranilate isomerase: SPISAL_06460.
Step 4: 1-(2-Carboxyphenylamino)-1-deoxy-D-ribulose 5-phosphate <=> Indoleglycerol phosphate. 1-(2-Carboxyphenylamino)-1-deoxy-D-ribulose 5-phosphate <=> Indoleglycerol phosphate + CO2 + H2O (R03508, EC 4.1.1.48). Catalysed by indole-3-glycerol phosphate synthase: SPISAL_01760.
Step 5: Indoleglycerol phosphate <=> L-Tryptophan. L-Serine + Indoleglycerol phosphate <=> L-Tryptophan + D-Glyceraldehyde 3-phosphate + H2O (R02722, EC 4.2.1.20). Catalysed by tryptophan synthase alpha chain: SPISAL_06450; tryptophan synthase beta chain: SPISAL_06455; tryptophan synthase beta chain: SPISAL_05685.

## Tyrosine biosynthesis, chorismate => HPP => tyrosine (module M00025, partly present)
Step 1: Chorismate <=> Prephenate (R01715, EC 5.4.99.5). Catalysed by chorismate mutase / prephenate dehydratase: SPISAL_03365.
Step 2: Prephenate <=> 3-(4-Hydroxyphenyl)pyruvate. Prephenate + NAD+ <=> 3-(4-Hydroxyphenyl)pyruvate + CO2 + NADH + H+ (R01728, EC 1.3.1.12). Catalysed by prephenate dehydrogenase: SPISAL_03370.
Step 3: 3-(4-Hydroxyphenyl)pyruvate <=> L-Tyrosine. L-Tyrosine + 2-Oxoglutarate <=> 3-(4-Hydroxyphenyl)pyruvate + L-Glutamate (R00734, EC 2.6.1.1, 2.6.1.9). Catalysed by aspartate aminotransferase: SPISAL_03465; histidinol-phosphate aminotransferase: SPISAL_05765.

## Further reactions
* Prephenate => Phenylpyruvate. Prephenate <=> Phenylpyruvate + H2O + CO2 (R01373, EC 4.2.1.51). Catalysed by chorismate mutase / prephenate dehydratase: SPISAL_03365.
* Phenylpyruvate <=> L-Phenylalanine. L-Phenylalanine + 2-Oxoglutarate <=> Phenylpyruvate + L-Glutamate (R00694, EC 2.6.1.1, 2.6.1.9). Catalysed by aspartate aminotransferase: SPISAL_03465; histidinol-phosphate aminotransferase: SPISAL_05765.
* L-Arogenate => L-Phenylalanine. L-Arogenate <=> L-Phenylalanine + H2O + CO2 (R00691, EC 4.2.1.51). Catalysed by chorismate mutase / prephenate dehydratase: SPISAL_03365.
* Indoleglycerol phosphate <=> Indole. Indoleglycerol phosphate <=> Indole + D-Glyceraldehyde 3-phosphate (R02340, EC 4.2.1.20). Catalysed by tryptophan synthase alpha chain: SPISAL_06450; tryptophan synthase beta chain: SPISAL_06455; tryptophan synthase beta chain: SPISAL_05685.
* Indole => L-Tryptophan. L-Serine + Indole <=> L-Tryptophan + H2O (R00674, EC 4.2.1.20). Catalysed by tryptophan synthase alpha chain: SPISAL_06450; tryptophan synthase beta chain: SPISAL_06455; tryptophan synthase beta chain: SPISAL_05685.

## Modules complete in this genome
* Shikimate pathway, phosphoenolpyruvate + erythrose-4P => chorismate (M00022)
* Tryptophan biosynthesis, chorismate => tryptophan (M00023)
